One subsystem of EMBL GEMs Dechloromonas aromatica RCB, a genome-scale metabolic model of Dechloromonas aromatica RCB: 56 reactions and 35 genes.
The model file names no subsystems; reactions are grouped by the subsystem or pathway that their identifiers have in BiGG, VMH, KEGG or MetaCyc, so a group may be only a fragment of its pathway.

- Butanoyl-CoA + FAD <-> Crotonoyl-CoA + FADH2 in the cytosol. Acyl-CoA dehydrogenase (butanoyl-CoA) (EC 1.3.99.3), encoded by WP_011285865.1 or WP_011286980.1 or WP_011287302.1.
- (S)-3-Hydroxybutanoyl-CoA <-> Crotonoyl-CoA + H2O in the cytosol. 3-hydroxyacyl-CoA dehydratase (3-hydroxybutanoyl-CoA) (EC 4.2.1.55), encoded by WP_011286150.1 or WP_011287305.1 or WP_011288085.1 or WP_011288089.1 or WP_011289733.1.
- FAD + Hexanoyl-CoA (n-C6:0CoA) <-> FADH2 + Trans-Hex-2-enoyl-CoA in the cytosol. Acyl-CoA dehydrogenase (hexanoyl-CoA) (EC 1.3.99.3), encoded by WP_011285865.1 or WP_011286980.1 or WP_011287302.1.
- (S)-3-Hydroxyhexanoyl-CoA <-> H2O + Trans-Hex-2-enoyl-CoA in the cytosol. 3-hydroxyacyl-CoA dehydratase (3-hydroxyhexanoyl-CoA) (EC 4.2.1.74), encoded by WP_011286150.1 or WP_011287305.1 or WP_011288085.1 or WP_011288089.1 or WP_011289733.1.
- FAD + Octanoyl-CoA (n-C8:0CoA) <-> FADH2 + Trans-Oct-2-enoyl-CoA in the cytosol. Acyl-CoA dehydrogenase (octanoyl-CoA) (EC 1.3.99.3), encoded by WP_011286980.1 or WP_011287302.1.
- (S)-3-Hydroxyoctanoyl-CoA <-> H2O + Trans-Oct-2-enoyl-CoA in the cytosol. 3-hydroxyacyl-CoA dehydratase (3-hydroxyoctanoyl-CoA) (EC 4.2.1.74), encoded by WP_011286150.1 or WP_011287305.1 or WP_011288085.1 or WP_011288089.1 or WP_011289733.1.
- Dodecanoyl-CoA (n-C12:0CoA) + FAD -> Trans-Dodec-2-enoyl-CoA + FADH2 in the cytosol. Acyl-CoA dehydrogenase (dodecanoyl-CoA) (EC 1.3.99.3), encoded by WP_011286980.1 or WP_011287302.1.
- (S)-3-Hydroxydodecanoyl-CoA <-> Trans-Dodec-2-enoyl-CoA + H2O in the cytosol. 3-hydroxyacyl-CoA dehydratase (3-hydroxydodecanoyl-CoA) (EC 4.2.1.74), encoded by WP_011286150.1 or WP_011287305.1 or WP_011288085.1 or WP_011288089.1 or WP_011289733.1.
- FAD + Tetradecanoyl-CoA (n-C14:0CoA) <-> FADH2 + Trans-Tetradec-2-enoyl-CoA in the cytosol. Acyl-CoA dehydrogenase (tetradecanoyl-CoA) (EC 1.3.99.3), encoded by WP_011286980.1 or WP_011287302.1.
- Tetradecenoyl-CoA (n-C14:1CoA) <-> Trans-Tetradec-2-enoyl-CoA in the cytosol. 3-cis-2-trans-enoyl-CoA isomerase (EC 5.3.3.8), encoded by WP_011286494.1 or WP_011287305.1 or WP_011288089.1 or WP_011289733.1.
- (S)-3-Hydroxytetradecanoyl-CoA <-> H2O + Trans-Tetradec-2-enoyl-CoA in the cytosol. 3-hydroxyacyl-CoA dehydratase (3-hydroxytetradecanoyl-CoA) (EC 4.2.1.74), encoded by WP_011286150.1 or WP_011287305.1 or WP_011288085.1 or WP_011288089.1 or WP_011289733.1.
- FAD + Stearoyl-CoA (n-C18:0CoA) <-> FADH2 + Trans-Octadec-2-enoyl-CoA in the cytosol. Acyl-CoA dehydrogenase (octadecanoyl-CoA), encoded by WP_011286980.1 or WP_011287302.1.
- Octadecenoyl-CoA (n-C18:1CoA) <-> Trans-Octadec-2-enoyl-CoA in the cytosol. 3-cis-2-trans-enoyl-CoA isomerase (EC 5.3.3.8), encoded by WP_011286494.1 or WP_011287305.1 or WP_011288089.1 or WP_011289733.1.
- (S)-3-Hydroxyoctadecanoyl-CoA <-> H2O + Trans-Octadec-2-enoyl-CoA in the cytosol. 3-hydroxyacyl-CoA dehydratase (3-hydroxyoctadecanoyl-CoA) (EC 4.2.1.134), encoded by WP_011287305.1 or WP_011288089.1 or WP_011289733.1.
- Hexadecenoyl-CoA (n-C16:1CoA) <-> Trans-Hexadec-2-enoyl-CoA in the cytosol. 3-cis-2-trans-enoyl-CoA isomerase (EC 5.3.3.8), encoded by WP_011286494.1 or WP_011287305.1 or WP_011288089.1 or WP_011289733.1.
- FAD + Palmitoyl-CoA (n-C16:0CoA) <-> FADH2 + Trans-Hexadec-2-enoyl-CoA in the cytosol. Acyl-CoA dehydrogenase (hexadecanoyl-CoA) (EC 1.3.99.3), encoded by WP_011286980.1 or WP_011287302.1.
- (S)-3-Hydroxyhexadecanoyl-CoA <-> H2O + Trans-Hexadec-2-enoyl-CoA in the cytosol. 3-hydroxyacyl-CoA dehydratase (3-hydroxyhexadecanoyl-CoA) (EC 4.2.1.74), encoded by WP_011286150.1 or WP_011287305.1 or WP_011288085.1 or WP_011288089.1 or WP_011289733.1.
- 2 Acetyl-CoA <-> Acetoacetyl-CoA + CoA in the cytosol. Acetyl-CoA C-acetyltransferase (EC 2.3.1.9), encoded by WP_011286143.1 or WP_011287303.1 or WP_011287308.1 or WP_011288087.1 or WP_011288750.1.
- Acetoacetyl-CoA + H+ + NADH <-> (S)-3-Hydroxybutanoyl-CoA + NAD+ in the cytosol. 3-hydroxyacyl-CoA dehydrogenase (acetoacetyl-CoA) (EC 1.1.1.35), encoded by WP_011287305.1.
- (S)-3-Hydroxybutanoyl-CoA + NAD+ -> Acetoacetyl-CoA + H+ + NADH in the cytosol. 3-hydroxyacyl-CoA dehydrogenase (acetoacetyl-CoA) (EC 1.1.1.35), encoded by WP_011286475.1 or WP_011286494.1 or WP_011287305.1 or WP_011288085.1.
- Acetoacetyl-CoA + CoA -> 2 Acetyl-CoA in the cytosol. 3-ketoacyl-CoA thiolase (EC 2.3.1.9), encoded by WP_011285867.1 or WP_011287303.1 or WP_011288087.1.
- Acetyl-CoA + Butanoyl-CoA <-> 3-Oxohexanoyl-CoA + CoA in the cytosol. Acetyl-CoA C-acyltransferase (butanoyl-CoA) (r) (EC 2.3.1.9), encoded by WP_011287303.1 or WP_011287308.1 or WP_011288087.1 or WP_011288750.1.
- 3-Oxohexanoyl-CoA + H+ + NADH <-> (S)-3-Hydroxyhexanoyl-CoA + NAD+ in the cytosol. 3-hydroxyacyl-CoA dehydrogenase (3-oxohexanoyl-CoA) (EC 1.1.1.35), encoded by WP_011287305.1 or WP_011287307.1.
- (S)-3-Hydroxyhexanoyl-CoA + NAD+ -> 3-Oxohexanoyl-CoA + H+ + NADH in the cytosol. 3-hydroxyacyl-CoA dehydrogenase (3-oxohexanoyl-CoA) (EC 1.1.1.35), encoded by WP_011286475.1 or WP_011286494.1 or WP_011287305.1 or WP_011288085.1.
- Acetyl-CoA + Hexanoyl-CoA (n-C6:0CoA) <-> 3-Oxooctanoyl-CoA + CoA in the cytosol. Acetyl-CoA C-acyltransferase (hexanoyl-CoA) (r) (EC 2.3.1.9), encoded by WP_011287303.1 or WP_011287308.1 or WP_011288087.1 or WP_011288750.1.
- 3-Oxooctanoyl-CoA + H+ + NADH <-> (S)-3-Hydroxyoctanoyl-CoA + NAD+ in the cytosol. 3-hydroxyacyl-CoA dehydrogenase (3-oxooctanoyl-CoA) (EC 1.1.1.35), encoded by WP_011287305.1 or WP_011287307.1.
- (S)-3-Hydroxyoctanoyl-CoA + NAD+ -> 3-Oxooctanoyl-CoA + H+ + NADH in the cytosol. 3-hydroxyacyl-CoA dehydrogenase (3-oxooctanoyl-CoA) (EC 1.1.1.35), encoded by WP_011286475.1 or WP_011286494.1 or WP_011287305.1 or WP_011288085.1.
- Acetyl-CoA + Octanoyl-CoA (n-C8:0CoA) <-> 3-Oxodecanoyl-CoA + CoA in the cytosol. Acetyl-CoA C-acyltransferase (octanoyl-CoA) (r) (EC 2.3.1.9), encoded by WP_011287303.1 or WP_011287308.1 or WP_011288087.1 or WP_011288750.1.
- 3-Oxodecanoyl-CoA + H+ + NADH <-> (S)-3-Hydroxydecanoyl-CoA + NAD+ in the cytosol. 3-hydroxyacyl-CoA dehydrogenase (3-oxodecanoyl-CoA) (EC 1.1.1.35), encoded by WP_011287305.1 or WP_011287307.1.
- (S)-3-Hydroxydecanoyl-CoA <-> Trans-Dec-2-enoyl-CoA + H2O in the cytosol. 3-hydroxyacyl-CoA dehydratase (3-hydroxydecanoyl-CoA) (EC 4.2.1.74), encoded by WP_011286150.1 or WP_011287305.1 or WP_011288085.1 or WP_011288089.1 or WP_011289733.1.
- Decanoyl-CoA (n-C10:0CoA) + FAD <-> Trans-Dec-2-enoyl-CoA + FADH2 in the cytosol. Acyl-CoA dehydrogenase (decanoyl-CoA) (EC 1.3.99.3), encoded by WP_011286980.1 or WP_011287302.1.
- (S)-3-Hydroxydecanoyl-CoA + NAD+ -> 3-Oxodecanoyl-CoA + H+ + NADH in the cytosol. 3-hydroxyacyl-CoA dehydrogenase (3-oxodecanoyl-CoA) (EC 1.1.1.35), encoded by WP_011286475.1 or WP_011286494.1 or WP_011287305.1 or WP_011288085.1.
- Acetyl-CoA + Dodecanoyl-CoA (n-C12:0CoA) <-> 3-Oxotetradecanoyl-CoA + CoA in the cytosol. Acetyl-CoA C-acyltransferase (dodecanoyl-CoA) (r) (EC 2.3.1.9), encoded by WP_011287303.1 or WP_011287308.1 or WP_011288087.1 or WP_011288750.1.
- 3-Oxotetradecanoyl-CoA + H+ + NADH <-> (S)-3-Hydroxytetradecanoyl-CoA + NAD+ in the cytosol. 3-hydroxyacyl-CoA dehydrogenase (3-oxotetradecanoyl-CoA) (EC 1.1.1.35), encoded by WP_011287305.1 or WP_011287307.1.
- (S)-3-Hydroxytetradecanoyl-CoA + NAD+ -> 3-Oxotetradecanoyl-CoA + H+ + NADH in the cytosol. 3-hydroxyacyl-CoA dehydrogenase (3-oxotetradecanoyl-CoA) (EC 1.1.1.35), encoded by WP_011286475.1 or WP_011286494.1 or WP_011287305.1 or WP_011288085.1.
- Acetyl-CoA + Tetradecanoyl-CoA (n-C14:0CoA) <-> 3-Oxohexadecanoyl-CoA + CoA in the cytosol. Acetyl-CoA C-acyltransferase (tetradecanoyl-CoA) (r) (EC 2.3.1.9), encoded by WP_011287303.1 or WP_011287308.1 or WP_011288087.1 or WP_011288750.1.
- 3-Oxohexadecanoyl-CoA + H+ + NADH <-> (S)-3-Hydroxyhexadecanoyl-CoA + NAD+ in the cytosol. 3-hydroxyacyl-CoA dehydrogenase (3-oxohexadecanoyl-CoA) (EC 1.1.1.35), encoded by WP_011287305.1 or WP_011287307.1.
- (S)-3-Hydroxyhexadecanoyl-CoA + NAD+ -> 3-Oxohexadecanoyl-CoA + H+ + NADH in the cytosol. 3-hydroxyacyl-CoA dehydrogenase (3-oxohexadecanoyl-CoA) (EC 1.1.1.35), encoded by WP_011286475.1 or WP_011286494.1 or WP_011287305.1 or WP_011288085.1.
- 3-Oxooctadecanoyl-CoA + CoA <-> Acetyl-CoA + Palmitoyl-CoA (n-C16:0CoA) in the cytosol. Acetyl-CoA acyltransferase (hexadecanoyl-CoA), (r), encoded by WP_011287303.1 or WP_011288087.1 or WP_011288750.1.
- Acetyl-CoA + ATP + Bicarbonate -> ADP + H+ + Malonyl-CoA + Phosphate in the cytosol. Acetyl-CoA carboxylase (EC 6.4.1.2), encoded by WP_011286609.1 and WP_011286637.1 and WP_011289661.1 and WP_041224563.1.
- Acyl carrier protein + Malonyl-CoA <-> CoA + Malonyl-[acyl-carrier protein] in the cytosol. Malonyl-CoA-ACP transacylase (EC 2.3.1.86), encoded by WP_011287763.1 or (WP_011287763.1 and WP_011287765.1).
- Acetoacetyl-ACP + 14 H+ + 4 Malonyl-[acyl-carrier protein] + 10 NADPH -> 4 Acyl carrier protein + 4 CO2 + Dodecanoyl-ACP (n-C12:0ACP) + 5 H2O + 10 NADP+ in the cytosol. Fatty acid biosynthesis (n-C12:0), encoded by WP_011287504.1 and WP_011287683.1 and WP_011287764.1 and WP_011287766.1.
- Acyl carrier protein + Acetyl-CoA <-> Acetyl-ACP + CoA in the cytosol. Acetyl-CoA ACP transacylase (EC 2.3.1.86), encoded by WP_011286937.1 or WP_011287762.1 or WP_011289905.1 or (WP_011286938.1 and WP_011288103.1) or (WP_011287762.1 and WP_011287765.1).
- Acetyl-ACP + H+ + Malonyl-[acyl-carrier protein] -> Acyl carrier protein + Acetoacetyl-ACP + CO2 in the cytosol. Beta-ketoacyl-ACP synthase (EC 2.3.1.86), encoded by WP_011286937.1 or WP_011287762.1 or WP_011287766.1 or WP_011289905.1.
- Acetoacetyl-ACP + 17 H+ + 5 Malonyl-[acyl-carrier protein] + 12 NADPH -> 5 Acyl carrier protein + 5 CO2 + 6 H2O + Myristoyl-ACP (n-C14:0ACP) + 12 NADP+ in the cytosol. Fatty acid biosynthesis (n-C14:0), encoded by WP_011287504.1 and WP_011287683.1 and WP_011287764.1 and WP_011287766.1.
- Acetoacetyl-ACP + 20 H+ + 6 Malonyl-[acyl-carrier protein] + 14 NADPH -> 6 Acyl carrier protein + 6 CO2 + 7 H2O + 14 NADP+ + Palmitoyl-ACP (n-C16:0ACP) in the cytosol. Fatty acid biosynthesis (n-C16:0), encoded by WP_011287504.1 and WP_011287683.1 and WP_011287764.1 and WP_011287766.1.
- Dodecanoyl-ACP (n-C12:0ACP) + 2 H+ + Malonyl-[acyl-carrier protein] + NADPH -> (R)-3-Hydroxytetradecanoyl-[acyl-carrier protein] + Acyl carrier protein + CO2 + NADP+ in the cytosol. 3-hydroxy-myristoyl-ACP synthesis, encoded by WP_011287764.1 and WP_011287766.1.
- Acetyl-CoA + H+ + Malonyl-[acyl-carrier protein] -> Acetoacetyl-ACP + CO2 + CoA in the cytosol. Beta-ketoacyl-ACP synthase (2) (EC 2.3.1.180), encoded by WP_011286937.1 or WP_011287762.1 or WP_011288103.1 or WP_011289905.1.
- H+ + Malonyl-[acyl-carrier protein] -> Acetyl-ACP + CO2 in the cytosol. Malonyl-ACP decarboxylase (EC 4.1.1.87), encoded by WP_011286937.1 or WP_011287762.1 or WP_011289905.1 or (WP_011289738.1 and WP_011289739.1).
- 3-Oxododecanoyl-CoA + CoA -> Acetyl-CoA + Decanoyl-CoA (n-C10:0CoA) in the cytosol. Acetyl-CoA C-acyltransferase (decanoyl-CoA) (r) (EC 2.3.1.9), encoded by WP_011287303.1 or WP_011287308.1 or WP_011288087.1 or WP_011288750.1.
- H2O + 0.02 CDPdiacylglycerol (E coli) -> CMP + 2 H+ + 0.02 Phosphatidate (E.coli) in the cytosol. CDP-Diacylglycerol pyrophostatase (Ecoli), no gene assigned.
- CTP + H+ + 0.02 Phosphatidate (E.coli) <-> Diphosphate + 0.02 CDPdiacylglycerol (E coli) in the cytosol. CDP-Diacylglycerol synthetase (Ecoli), encoded by WP_011287498.1.
- 3-Oxododecanoyl-CoA + H+ + NADH <-> (S)-3-Hydroxydodecanoyl-CoA + NAD+ in the cytosol. 3-hydroxyacyl-CoA dehydrogenase (3-oxododecanoyl-CoA) (EC 1.1.1.35), encoded by WP_011287305.1 or WP_011287307.1.
- (S)-3-Hydroxydodecanoyl-CoA + NAD+ -> 3-Oxododecanoyl-CoA + H+ + NADH in the cytosol. 3-hydroxyacyl-CoA dehydrogenase (3-oxododecanoyl-CoA) (EC 1.1.1.35), encoded by WP_011286475.1 or WP_011286494.1 or WP_011287305.1 or WP_011288085.1.
- 3-Oxooctadecanoyl-CoA + H+ + NADH <-> (S)-3-Hydroxyoctadecanoyl-CoA + NAD+ in the cytosol. 3-hydroxyacyl-CoA dehydrogenase (3-oxooctadecanoyl-CoA), peroxisomal (EC 1.1.1.35), encoded by WP_011287305.1.
- (S)-3-Hydroxyoctadecanoyl-CoA + NAD+ -> 3-Oxooctadecanoyl-CoA + H+ + NADH in the cytosol. 3-hydroxyacyl-CoA dehydrogenase (3-oxooctadecanoyl-CoA) (EC 1.1.1.35), encoded by WP_011286494.1 or WP_011287305.1.

Subsystem: Membrane Lipid Metabolism